# Cysteine and methionine metabolism - Rhodococcus globerulus
KEGG pathway rgo00270
Organism: Rhodococcus globerulus (Prokaryotes > Bacteria > Actinomycetota > Rhodococcus)
Derived from the reference map by orthology, which does not show that the pathway is active here.
Class: Metabolism > Amino acid metabolism

[Methionine degradation (module M00035, complete in this genome)]
1) L-Methionine => S-Adenosyl-L-methionine. Orthophosphate + Diphosphate + S-Adenosyl-L-methionine <=> ATP + L-Methionine + H2O (R00177, EC 2.5.1.6). Catalysed by S-adenosylmethionine synthetase: metK (KYT97_03175).
2) S-Adenosyl-L-methionine => S-Adenosyl-L-homocysteine. S-Adenosyl-L-methionine + DNA cytosine <=> S-Adenosyl-L-homocysteine + 5-Methylcytosine in DNA (R04858, EC 2.1.1.37). Catalysed by DNA (cytosine-5)-methyltransferase 1: KYT97_08425, dcm (KYT97_21100), KYT97_27345.
3) S-Adenosyl-L-homocysteine => L-Homocysteine. S-Adenosyl-L-homocysteine + H2O <=> Adenosine + L-Homocysteine (R00192, EC 3.13.2.1). Catalysed by adenosylhomocysteinase: ahcY (KYT97_07730).
4) L-Serine + L-Homocysteine => L-Cystathionine. L-Serine + L-Homocysteine <=> L-Cystathionine + H2O (R01290, EC 4.2.1.22). Catalysed by cystathionine beta-synthase: KYT97_28540.

[Cysteine biosynthesis, serine => cysteine (module M00021, complete in this genome)]
1) L-Serine <=> O-Acetyl-L-serine. L-Serine + Acetyl-CoA <=> O-Acetyl-L-serine + CoA (R00586, EC 2.3.1.30). Catalysed by serine O-acetyltransferase: cysE (KYT97_13490).
2) O-Acetyl-L-serine + Hydrogen sulfide => L-Cysteine. O-Acetyl-L-serine + Hydrogen sulfide <=> L-Cysteine + Acetate (R00897, EC 2.5.1.47). Catalysed by cysteine synthase: cysK (KYT97_13495).

[Methionine biosynthesis, aspartate => homoserine => methionine (module M00017, partly present)]
1) L-Aspartate => 4-Phospho-L-aspartate. ATP + L-Aspartate <=> ADP + 4-Phospho-L-aspartate (R00480, EC 2.7.2.4). Catalysed by aspartate kinase: KYT97_21760.
2) 4-Phospho-L-aspartate => L-Aspartate 4-semialdehyde. L-Aspartate 4-semialdehyde + Orthophosphate + NADP+ <=> 4-Phospho-L-aspartate + NADPH + H+ (R02291, EC 1.2.1.11). Catalysed by aspartate-semialdehyde dehydrogenase: KYT97_21765.
3) L-Aspartate 4-semialdehyde <=> L-Homoserine. L-Homoserine + NAD+ <=> L-Aspartate 4-semialdehyde + NADH + H+ (R01773, EC 1.1.1.3). Catalysed by homoserine dehydrogenase: KYT97_26795. Alternatively: L-Homoserine + NADP+ <=> L-Aspartate 4-semialdehyde + NADPH + H+ (R01775, EC 1.1.1.3). Catalysed by homoserine dehydrogenase: KYT97_26795.
4) L-Homoserine <=> O-Succinyl-L-homoserine. Succinyl-CoA + L-Homoserine <=> CoA + O-Succinyl-L-homoserine (R01777, EC 2.3.1.46). Catalysed by homoserine O-acetyltransferase/O-succinyltransferase: KYT97_08675.
5) O-Succinyl-L-homoserine => L-Cystathionine. O-Succinyl-L-homoserine + L-Cysteine <=> L-Cystathionine + Succinate (R03260, EC 2.5.1.48). Catalysed by cystathionine gamma-synthase: KYT97_28530.
6) From the product of step 3: L-Homoserine => O-Phospho-L-homoserine. ATP + L-Homoserine <=> ADP + O-Phospho-L-homoserine (R01771, EC 2.7.1.39). Catalysed by homoserine kinase: thrB (KYT97_26785).
7) O-Phospho-L-homoserine => L-Cystathionine. Reaction R13363. No gene is listed for this step.
8) L-Cystathionine => L-Homocysteine. Reaction R01286. No gene is listed for this step.
9) L-Homocysteine => L-Methionine. 5-Methyltetrahydrofolate + L-Homocysteine <=> Tetrahydrofolate + L-Methionine (R00946, EC 2.1.1.13). Catalysed by 5-methyltetrahydrofolate--homocysteine methyltransferase: metH (KYT97_04635). Alternatively: 5-Methyltetrahydropteroyltri-L-glutamate + L-Homocysteine <=> Tetrahydropteroyltri-L-glutamate + L-Methionine (R04405, EC 2.1.1.14). Catalysed by 5-methyltetrahydropteroyltriglutamate--homocysteine methyltransferase: metE (KYT97_10745), metE (KYT97_30500).

[Further reactions]
* S-Adenosylmethioninamine => 5'-Methylthioadenosine. S-Adenosylmethioninamine + Putrescine <=> 5'-Methylthioadenosine + Spermidine (R01920, EC 2.5.1.16). Catalysed by spermidine synthase: KYT97_16160.
* 5'-Methylthioadenosine => 5-Methylthio-D-ribose. 5'-Methylthioadenosine + H2O <=> Adenine + 5-Methylthio-D-ribose (R01401, EC 3.2.2.9). Catalysed by adenosylhomocysteine nucleosidase: KYT97_07145.
* 5'-Methylthioadenosine => S-Methyl-5-thio-D-ribose 1-phosphate. 5'-Methylthioadenosine + Orthophosphate <=> Adenine + S-Methyl-5-thio-D-ribose 1-phosphate (R01402, EC 2.4.2.28). Catalysed by purine-nucleoside/S-methyl-5'-thioadenosine phosphorylase / adenosine deaminase: pgeF (KYT97_06465).
* S-Adenosyl-L-homocysteine => S-Ribosyl-L-homocysteine. S-Adenosyl-L-homocysteine + H2O <=> S-Ribosyl-L-homocysteine + Adenine (R00194, EC 3.2.2.9). Catalysed by adenosylhomocysteine nucleosidase: KYT97_07145.
* L-Cystathionine <=> L-Cysteine. L-Cystathionine + H2O <=> L-Cysteine + Ammonia + 2-Oxobutanoate (R01001, EC 4.4.1.1). Catalysed by cystathionine gamma-lyase: KYT97_00025.
* Methanethiol => L-Methionine. O-Acetyl-L-homoserine + Methanethiol <=> L-Methionine + Acetate (R00651, EC 2.5.1.49). Catalysed by O-acetylhomoserine (thiol)-lyase: KYT97_08670, KYT97_15680.
* L-Homoserine => O-Acetyl-L-homoserine. Acetyl-CoA + L-Homoserine <=> CoA + O-Acetyl-L-homoserine (R01776, EC 2.3.1.31). Catalysed by homoserine O-acetyltransferase/O-succinyltransferase: KYT97_08675.
* O-Acetyl-L-homoserine => L-Homocysteine. O-Acetyl-L-homoserine + Hydrogen sulfide <=> L-Homocysteine + Acetate (R01287, EC 2.5.1.49). Catalysed by O-acetylhomoserine (thiol)-lyase: KYT97_08670, KYT97_15680.
* O-Acetyl-L-homoserine => L-Homocysteine. O-Acetyl-L-homoserine + Thiosulfate + Thioredoxin + H+ <=> L-Homocysteine + Sulfite + Thioredoxin disulfide + Acetate (R02026). Catalysed by cystathionine gamma-synthase: KYT97_28530; O-acetylhomoserine (thiol)-lyase: KYT97_08670, KYT97_15680.
* O-Acetyl-L-homoserine => L-Cystathionine. O-Acetyl-L-homoserine + L-Cysteine <=> L-Cystathionine + Acetate (R03217, EC 2.5.1.48). Catalysed by cystathionine gamma-synthase: KYT97_28530.
* O-Succinyl-L-homoserine => 2-Oxobutanoate. O-Succinyl-L-homoserine + H2O <=> 2-Oxobutanoate + Succinate + Ammonia (R00999, EC 2.5.1.48). Catalysed by cystathionine gamma-synthase: KYT97_28530.
* 2-Oxobutanoate <=> (S)-2-Aminobutanoate. (S)-2-Aminobutanoate + 2-Oxoglutarate <=> 2-Oxobutanoate + L-Glutamate (R10991, EC 2.6.1.42). Catalysed by branched-chain amino acid aminotransferase: KYT97_06755.
* (S)-2-Aminobutanoate => gamma-L-Glutamyl-L-2-aminobutyrate. ATP + L-Glutamate + (S)-2-Aminobutanoate <=> ADP + Orthophosphate + gamma-L-Glutamyl-L-2-aminobutyrate (R10993, EC 6.3.2.2). Catalysed by glutamate---cysteine ligase: egtA (KYT97_28835).
* O-Succinyl-L-homoserine => L-Homocysteine. O-Succinyl-L-homoserine + Hydrogen sulfide <=> L-Homocysteine + Succinate (R01288, EC 2.5.1.48, 2.5.1.-). Catalysed by cystathionine gamma-synthase: KYT97_28530; O-succinylhomoserine sulfhydrylase: KYT97_11365.
* L-Cysteine <=> Pyruvate. L-Cysteine + H2O <=> Hydrogen sulfide + Pyruvate + Ammonia (R00782, EC 4.4.1.1, 4.4.1.28). Catalysed by cystathionine gamma-lyase: KYT97_00025; L-cysteine desulfidase: KYT97_10240.
* 3-Sulfino-L-alanine => 3-Sulfinylpyruvate. 3-Sulfino-L-alanine + 2-Oxoglutarate <=> 3-Sulfinylpyruvate + L-Glutamate (R02619, EC 2.6.1.1). Catalysed by aspartate aminotransferase: KYT97_21010.
* Mercaptopyruvate => 3-Mercaptolactate. 3-Mercaptolactate + NAD+ <=> Mercaptopyruvate + NADH + H+ (R03104, EC 1.1.1.27). Catalysed by L-lactate dehydrogenase: KYT97_28230.
* Mercaptopyruvate => Pyruvate. Mercaptopyruvate + Thioredoxin <=> Hydrogen sulfide + Pyruvate + Thioredoxin disulfide (R03105, EC 2.8.1.2). Catalysed by thiosulfate/3-mercaptopyruvate sulfurtransferase: KYT97_04070, KYT97_06900, KYT97_07935, KYT97_25040, KYT97_27035.
* L-Cysteine <=> Mercaptopyruvate. L-Cysteine + 2-Oxoglutarate <=> Mercaptopyruvate + Glutamate (R00896, EC 2.6.1.1). Catalysed by aspartate aminotransferase: KYT97_21010.
* L-Cysteate <=> 3-Sulfopyruvate. L-Cysteate + 2-Oxoglutarate <=> 3-Sulfopyruvate + L-Glutamate (R02433, EC 2.6.1.1). Catalysed by aspartate aminotransferase: KYT97_21010.
* L-Cystine => Thiocysteine. L-Cystine + H2O <=> Pyruvate + Ammonia + Thiocysteine (R02408, EC 4.4.1.1). Catalysed by cystathionine gamma-lyase: KYT97_00025.
* O-Phospho-L-serine <=> 3-Phosphonooxypyruvate. O-Phospho-L-serine + 2-Oxoglutarate <=> 3-Phosphonooxypyruvate + L-Glutamate (R04173, EC 2.6.1.52). Catalysed by phosphoserine aminotransferase: serC (KYT97_30060).
* 3-Phosphonooxypyruvate <=> 3-Phospho-D-glycerate. 3-Phospho-D-glycerate + NAD+ <=> 3-Phosphonooxypyruvate + NADH + H+ (R01513, EC 1.1.1.95). Catalysed by D-3-phosphoglycerate dehydrogenase / 2-oxoglutarate reductase: serA (KYT97_25215).
* O-Phospho-L-serine => L-Cysteine. O-Phospho-L-serine + Hydrogen sulfide <=> L-Cysteine + Orthophosphate (R07274, EC 2.5.1.47). Catalysed by cysteine synthase: cysK.
* (2R)-3-Sulfolactate <=> 3-Sulfopyruvate. (2R)-3-Sulfolactate + NAD+ <=> 3-Sulfopyruvate + NADH + H+ (R07136, EC 1.1.1.37). Catalysed by malate dehydrogenase: KYT97_02470.

[Modules complete in this genome]
* Cysteine biosynthesis, serine => cysteine (M00021)
* Methionine degradation (M00035)
* Cysteine biosynthesis, homocysteine + serine => cysteine (M00338)
